Proline biosynthesis in Pelodictyon luteolum DSM 273

Genome GCF_000012485.1 (Chlorobiota); 3 of 4 orthologous groups present.

- ProB, Glutamate 5-kinase (COG0263; EC 2.7.2.11): PLUT_RS07650 (WP_041464160.1, 362 aa)
- ProA, Gamma-glutamyl phosphate reductase (COG0014; EC 1.2.1.41): PLUT_RS07660 (WP_011358210.1, 429 aa)
- ProC, Pyrroline-5-carboxylate reductase (COG0345; EC 1.5.1.2): PLUT_RS00800 (WP_011356916.1, 266 aa)
Not found in this genome: OCDMu (COG2423)
